Myo-inositol biosynthesis in Sitta europaea

Class: Polyol metabolism. Proteins placed by automatic annotation (unreviewed entries).

Sub-pathway: myo-inositol from D-glucose 6-phosphate
Step 1 of 2: inositol-3-phosphate synthase (EC 5.5.1.4). Genes: Isyna1a (SITEUR_R14747, A0A7L1USH3)
  D-glucose 6-phosphate = 1D-myo-inositol 3-phosphate [RHEA:10716]
Step 2 of 2: inositol-phosphate phosphatase (EC 3.1.3.25). Genes: Impa2 (SITEUR_R03506, A0A7L1UYX9)
  a myo-inositol phosphate + H2O = myo-inositol + phosphate [RHEA:24056]

Not placed at a step:
Other members. Genes: Impa1 (SITEUR_R09399, A0A7L1VMC7)
